MapMan bin: Protein modification > phosphorylation > TKL protein kinase superfamily > LRR-VI protein kinase families > protein kinase (LRR-VI-2)
Species: Selaginella moellendorffii
Database: MapMan bin assignment (PLAZA 5.0)
Identifier: 18.4.1.6.2
Parent bin: Protein modification > phosphorylation > TKL protein kinase superfamily > LRR-VI protein kinase families

Genes assigned to this bin (2):
- SMO270G0105
- SMO347G0077
